Organism: Mycolicibacterium madagascariense. Proteins placed by automatic annotation (unreviewed entries).

Member: coproporphyrinogen III oxidase (coproporphyrin-forming) (EC 1.3.3.15). Genes: hemG (MMAD_23780, A0A7I7XFZ3)
  coproporphyrinogen III + 3 O2 = coproporphyrin III + 3 H2O2 [RHEA:43436]
Member: coproporphyrin ferrochelatase (EC 4.99.1.9). Genes: hemH (MMAD_26360, A0A7I7XGN7)
  Fe-coproporphyrin III + 2 H(+) = coproporphyrin III + Fe(2+) [RHEA:49572]

Pathway: protoheme biosynthesis (porphyrin-containing compound metabolism) in Mycolicibacterium madagascariense.
